CTP biosynthesis via salvage pathway in Edaphochlamys debaryana

Class: Pyrimidine metabolism. Proteins placed by automatic annotation (unreviewed entries).

Sub-pathway: CTP from cytidine
Step 1 of 3: uridine/cytidine kinase (EC 2.7.1.48). Genes: HYH03_001401 (A0A836C677)
  uridine + ATP = UMP + ADP + H(+) [RHEA:16825]
  cytidine + ATP = CMP + ADP + H(+) [RHEA:24674]
Step 1 of 3: uridine/cytidine kinase (EC 2.7.1.48). Genes: HYH03_000174 (A0A836C5X2)
  cytidine + ATP = CMP + ADP + H(+) [RHEA:24674]
  uridine + ATP = UMP + ADP + H(+) [RHEA:16825]
